Citric Acid Cycle in Mycobacterium obuense DSM 44075
Subsystem of EMBL GEMs Mycobacterium obuense DSM 44075, a genome-scale metabolic model of Mycobacterium obuense DSM 44075. It holds 13 reactions and 18 genes.
The model file names no subsystems; reactions are grouped by the subsystem or pathway that their identifiers have in BiGG, VMH, KEGG or MetaCyc, so a group may be only a fragment of its pathway.

1. Oxoglutarate dehydrogenase (dihydrolipoamide S-succinyltransferase) (AKGDb), EC 2.3.1.61
   Coenzyme A + S Succinyldihydrolipoamide -> Succinyl-CoA + Dihydrolipoamide  (cytosol)
   Genes: WP_048424067.1

2. Fumarate reductase (FRD3), EC 1.3.99.1
   2-Demethylmenaquinol 8 + Fumarate -> 2-Demethylmenaquinone 8 + Succinate  (cytosol)
   Genes: (WP_046361588.1 and WP_046366036.1 and WP_046366037.1 and WP_073684233.1) or (WP_046361589.1 and WP_046366036.1 and WP_046366037.1 and WP_073684233.1) or (WP_046366036.1 and WP_046366037.1 and WP_046366038.1 and WP_073684233.1)

3. Fumarase (FUM), EC 4.2.1.2
   Fumarate + H2O <-> L-Malate  (cytosol)
   Genes: WP_046362001.1 or WP_046364904.1

4. Malate dehydrogenase (MDH), EC 1.1.1.37
   L-Malate + Nicotinamide adenine dinucleotide <-> H+ + Nicotinamide adenine dinucleotide - reduced + Oxaloacetate  (cytosol)
   Genes: WP_048422361.1

5. Citrate synthase (CS), EC 2.3.3.3
   Acetyl-CoA + H2O + Oxaloacetate -> Citrate + Coenzyme A + H+  (cytosol)
   Genes: WP_048423937.1 or WP_073684343.1

6. Aconitase (ACONT), EC 4.2.1.3
   Citrate <-> Isocitrate  (cytosol)
   Genes: WP_082133236.1

7. Isocitrate dehydrogenase (NADP) (ICDHyr), EC 1.1.1.42
   Isocitrate + Nicotinamide adenine dinucleotide phosphate <-> 2-Oxoglutarate + CO2 + Nicotinamide adenine dinucleotide phosphate - reduced  (cytosol)
   Genes: WP_046366714.1

8. 2 oxoglutarate decarboxylase (OXGDC), EC 4.1.1.71
   2-Oxoglutarate + H+ -> CO2 + Succinic semialdehyde  (cytosol)
   Genes: WP_048421983.1

9. Citrate lyase (CITL), EC 4.1.3.6
   Citrate -> Acetate + Oxaloacetate  (cytosol)
   Genes: WP_046363911.1

10. Malate dehydrogenase (ubiquinone 8 as acceptor) (MDH2)
   L-Malate + Ubiquinone-8 -> Oxaloacetate + Ubiquinol-8  (cytosol)
   Genes: WP_046365944.1

11. Malate dehydrogenase (menaquinone 8 as acceptor) (MDH3)
   L-Malate + Menaquinone 8 -> Menaquinol 8 + Oxaloacetate  (cytosol)
   Genes: WP_046365944.1

12. Fumarate reductase (FRD2)
   Fumarate + Menaquinol 8 -> Menaquinone 8 + Succinate  (cytosol)
   Genes: (WP_046361588.1 and WP_046366036.1 and WP_046366037.1 and WP_073684233.1) or (WP_046361589.1 and WP_046366036.1 and WP_046366037.1 and WP_073684233.1) or (WP_046366036.1 and WP_046366037.1 and WP_046366038.1 and WP_073684233.1)

13. Succinate dehydrogenase (SUCD1), EC 1.3.5.1
   Flavin adenine dinucleotide reduced + Fumarate -> Flavin adenine dinucleotide oxidized + Succinate  (cytosol)
   Genes: WP_048424621.1 or (WP_046361588.1 and WP_046366036.1 and WP_046366037.1 and WP_073684233.1) or (WP_046361589.1 and WP_046366036.1 and WP_046366037.1 and WP_073684233.1) or (WP_046366036.1 and WP_046366037.1 and WP_046366038.1 and WP_073684233.1)